Organism: Mus musculus (translated from human by orthology)
Evidence: text mining, prediction, high-throughput screens or automatic expansion of pathway diagrams; not curated as such by hand

Text-mined or predicted regulation:
Chka (Choline kinase alpha) acts on [this gene product] [RLIMS-P; PMID 11860271]
F2rl2 (Proteinase-activated receptor 3) acts on [this gene product] [REACH; PMID 28946017]
Stat1 induces transcription of [this gene product] [ExTRI; PMID 17091494, 19508864]
Hsf1 (Heat shock factor protein 1) induces transcription of [this gene product] [ExTRI; PMID 14701757]
Ncor1 induces transcription of [this gene product] [ExTRI; PMID 23663737]
Nfatc2 (Nuclear factor of activated T-cells, cytoplasmic 2) induces transcription of [this gene product] [ExTRI; PMID 18081741]
Nfia (Nuclear factor 1 A-type) induces transcription of [this gene product] [ExTRI; PMID 17303576]
Spi1 (Transcription factor PU.1) induces transcription of [this gene product] [ExTRI; PMID 18341989]
Transcription factors without a cited paper, each regulates transcription of [this gene product]: Cebpa, E2f1, Esr1, Foxa1, Hnf4a, Tfap2c [PAZAR, DoRothEA confidence D]
Phosphorylation at Ser498 by F2rl2 [REACH; PMID 28946017]; Chka [RLIMS-P; PMID 11860271]

Target: Bace1
Identifier: P56818
Protein name: Beta-secretase 1